L-proline biosynthesis in Paenibacillus zeisoli

Class: Amino-acid biosynthesis. Proteins placed by automatic annotation (unreviewed entries).

Sub-pathway: L-glutamate 5-semialdehyde from L-glutamate
Step 1 of 2: glutamate 5-kinase (EC 2.7.2.11). Genes: proB (EJP77_03295, A0A433XPT7)
  L-glutamate + ATP = L-glutamyl 5-phosphate + ADP [RHEA:14877]
Step 2 of 2: glutamate-5-semialdehyde dehydrogenase (EC 1.2.1.41). Genes: proA (EJP77_03300, A0A433XPM8)
  L-glutamate 5-semialdehyde + phosphate + NADP(+) = L-glutamyl 5-phosphate + NADPH + H(+) [RHEA:19541]

Sub-pathway: L-proline from L-glutamate 5-semialdehyde
Step 1 of 1: pyrroline-5-carboxylate reductase (EC 1.5.1.2). Genes: proC (EJP77_03305, A0A3S1DCW7), proC (EJP77_05705, A0A433XR01)
  L-proline + NAD(+) = (S)-1-pyrroline-5-carboxylate + NADH + 2 H(+) [RHEA:14105]
  L-proline + NADP(+) = (S)-1-pyrroline-5-carboxylate + NADPH + 2 H(+) [RHEA:14109]
